# Scn2a
Organism: Rattus norvegicus (translated from human by orthology)
Identifier: P04775
Protein name: Sodium channel protein type 2 subunit alpha

Regulation collected from pathway and interaction resources:
1. Phosphorylation at Ser554 by Prkaca [PhosphoSite]
2. Phosphorylation at Ser573 by Prkaca [PhosphoSite]
3. Phosphorylation at Ser610 by Prkaca [PhosphoSite]
4. Phosphorylation at Ser623 by Prkaca [PhosphoSite]
5. Phosphorylation at Ser687 by Prkaca [PhosphoSite]
6. Phosphorylation at Ser1112 by Csnk2a1 [PhosphoSite]
7. Phosphorylation at Ser1124 by Csnk2a1 [PhosphoSite]
8. Phosphorylation at Ser1126 by Csnk2a1 [PhosphoSite]